# Plant reproduction > gametogenesis > E3 ubiquitin protein ligase (RHF)

Organism: Solanum lycopersicum
Source: MapMan bin assignment (MapMan store resource 539)

Genes assigned to this bin (5):
- Solyc10g081710
- LOC101251028 (E3 ubiquitin-protein ligase RHF1A)
- Solyc06g073890
- Solyc01g006810
- LOC101263219 (E3 ubiquitin-protein ligase RHF2A)

Identifier: 28.2.1
Parent bin: Plant reproduction > gametogenesis
